Carbohydrate metabolism > trehalose metabolism > trehalase
Actinidia chinensis, MapMan bin assignment (PLAZA 5.0)

Identifier: 3.3.3
Parent bin: Carbohydrate metabolism > trehalose metabolism

Genes assigned to this bin (1):
- Actinidia22188
